A KEGG organism pathway
Organism: Candidatus Bipolaricaulis anaerobius (Prokaryotes > Bacteria > Bacteria incertae sedis > Bipolaricaulis)
Projected from a reference pathway through KEGG orthologs, so not all of it need apply to this organism.

[Genes]
ddl (BARAN1_0141): D-alanine--D-alanine ligase [K01921; EC 6.3.2.4]
BARAN1_0168: putative Alanine racemase 1 [K01775; EC 5.1.1.1]
murF (BARAN1_1036): UDP-N-acetylmuramoyl-tripeptide--D-alanyl-D-alanine ligase [K01929; EC 6.3.2.10]
mraY (BARAN1_0053): Phospho-N-acetylmuramoyl-pentapeptide-transferase [K01000; EC 2.7.8.13]
murG (BARAN1_0272): UDP-N-acetylglucosamine--N-acetylmuramyl-(pentapeptide) pyrophosphoryl-undecaprenol N-acetylglucosamine transferase [K02563; EC 2.4.1.227]

Name of this pathway: Vancomycin resistance - Candidatus Bipolaricaulis anaerobius
KEGG pathway bana01502
Class: Human Diseases > Drug resistance: antimicrobial
